Organism: Aspergillus wentii DTO 134E9. Proteins placed by automatic annotation (unreviewed entries).

Sub-pathway: AMP from adenine
Step 1 of 1: adenine phosphoribosyltransferase (EC 2.4.2.7). Genes: ASPWEDRAFT_173762 (A0A1L9RHG4)
  AMP + diphosphate = 5-phospho-alpha-D-ribose 1-diphosphate + adenine [RHEA:16609]

Sub-pathway: AMP from adenosine
Step 1 of 1: adenosine kinase (EC 2.7.1.20). Genes: ASPWEDRAFT_34932 (A0A1L9S2L6)
  adenosine + ATP = AMP + ADP + H(+) [RHEA:20824]

Pathway: AMP biosynthesis via salvage pathway (purine metabolism) in Aspergillus wentii DTO 134E9.
